Neomycin, kanamycin and gentamicin biosynthesis - Heterocephalus glaber (naked mole-rat)
KEGG pathway hgl00524
Organism: Heterocephalus glaber (naked mole-rat) (Eukaryotes > Animals > Mammals > Rodents)
Derived from the reference map by orthology, which does not show that the pathway is active here.
Class: Metabolism > Biosynthesis of other secondary metabolites

Reactions
* D-Glucose => D-Glucose 6-phosphate. ATP + D-Glucose <=> ADP + D-Glucose 6-phosphate (R00299, EC 2.7.1.1, 2.7.1.2). Catalysed by hexokinase: Hk2 (101722401), Hk3 (101706410), Hk1 (101709130), Hkdc1 (101708521); glucokinase: Gck (101721664).

Compounds on the reference map, across all species
L-Glutamate; UDP-glucose; D-Glucose; UDP-N-acetyl-alpha-D-glucosamine; D-Glucose 6-phosphate; Acyl-carrier protein; Tobramycin; Kanamycin B; Paromomycin; Gentamicin C1a; Neamine; Apramycin; Neomycin B; Paromamine; Ribostamycin; Kanamycin A; Kanamycin C; Gentamicin A; Gentamicin C2; 2-Deoxystreptamine; Gentamicin C1; UDP-3-ketoglucose; UDP-kanosamine; Neomycin C; 2-Deoxy-scyllo-inosose; 2-Deoxy-scyllo-inosamine; 3-Amino-2,3-dideoxy-scyllo-inosose; 2'-N-Acetylparomamine; 6'-Dehydro-6'-oxoparomamine; Xylostasin; Butirosin A; Butirosin B; 2'''-N-Acetyl-6'''-deamino-6'''-hydroxyneomycin C; 6'''-Deamino-6'''-hydroxyneomycin C; 6'''-Deamino-6'''-oxoneomycin C; Gentamicin A2; Gentamicin X2; Antibiotic G-418; Antibiotic JI-20A; Antibiotic JI-20B; Gentamicin C2b; Lividomycin A; Paromomycin II; Oxyapramycin; Nebramycin factor 4; Nebramycin 5'; 5-Ribosylparomamine; Lividomycin B; 5''-Phosphoribostamycin; gamma-L-Glutamyl-butirosin B; gamma-L-Glutamyl-[acp]; 4-Aminobutyryl-[acp]; 4-(gamma-L-Glutamylamino)butanoyl-[acp]; 4-(gamma-L-Glutamylamino)-(2S)-2-hydroxybutanoyl-[acp]; 2'-Deamino-2'-hydroxyneamine; 2'-Deamino-2'-hydroxy-6'-dehydroparomamine; 2'-Deamino-2'-hydroxyparomamine; 2'-Dehydrokanamycin A; Kanamycin X; 6''-O-Carbamoylkanamycin A; 3''-Oxoribostamycin; 6'-Oxokanamycin X; 6'-Oxokanamycin C; Kanamycin D; 3''-Deamino-3''-hydroxykanamycin B; Lividamine; 6'-Oxolividamine; 4'-Oxolividamine; 4'-Oxonebramine; Nebramine; 5''-Phosphoribosylparomamine; 2'''-N-Acetyl-6'''-deamino-6'''-hydroxyparomomycin II; 6'''-Deamino-6'''-hydroxyparomomycin II; 6'''-Deamino-6'''-oxoparomomycin II; 5'''-epi-Lividomycin B; 3''-Oxogentamicin A2; 3''-Amino-3''-deoxygentamicin A2; 6'-Oxogentamicin X2; 6'-Oxo-G418; Antibiotic JI-20Ba; Gentamicin C2a

Related pathways
* Amino sugar and nucleotide sugar metabolism
